Target: Myo5a
Organism: Mus musculus (translated from human by orthology)
Identifier: Q99104
Protein name: Unconventional myosin-Va

Regulation collected from pathway and interaction resources:
Phosphorylation at Ser1650 by Akt2 [PhosphoSite]; Camk2a [PhosphoSite]